Organism: Coffea canephora
Source: MapMan bin assignment (PLAZA 5.0)

Gamma-glutamyl:cysteine ligase (1):
Cc08_g14690

Synthetase (1):
Cc02_g32590

MapMan bin: Redox homeostasis > glutathione-based redox regulation > glutathione biosynthesis
Identifier: 10.3.1
Parent bin: Redox homeostasis > glutathione-based redox regulation
Child terms with annotated genes: Redox homeostasis > glutathione-based redox regulation > glutathione biosynthesis > gamma-glutamyl:cysteine ligase (1); Redox homeostasis > glutathione-based redox regulation > glutathione biosynthesis > glutathione synthetase (GS) (1)
